Siroheme biosynthesis in Methanoregula boonei 6A8

Class: Porphyrin-containing compound metabolism. Proteins placed by automatic annotation (unreviewed entries).

Sub-pathway: sirohydrochlorin from precorrin-2
Step 1 of 1: precorrin-2 dehydrogenase (EC 1.3.1.76). Genes: Mboo_1239 (A7I7P6)
  precorrin-2 + NAD(+) = sirohydrochlorin + NADH + 2 H(+) [RHEA:15613]
